A KEGG organism pathway
Organism: Aquabacterium olei (Prokaryotes > Bacteria > Betaproteobacteria > Aquabacterium)
Projected from a reference pathway through KEGG orthologs, so not all of it need apply to this organism.

Reaction sequence 1
Step 1: D-Fructose 6-phosphate => D-Glucosamine 6-phosphate. L-Glutamine + D-Fructose 6-phosphate <=> L-Glutamate + D-Glucosamine 6-phosphate (R00768, EC 2.6.1.16). Catalysed by glutamine---fructose-6-phosphate transaminase (isomerizing): glmS (DEH84_02590).
Step 2: D-Glucosamine 6-phosphate <=> alpha-D-Glucosamine 1-phosphate. alpha-D-Glucosamine 1-phosphate <=> D-Glucosamine 6-phosphate (R02060, EC 5.4.2.10). Catalysed by phosphoglucosamine mutase: DEH84_09415.
Step 3: alpha-D-Glucosamine 1-phosphate => N-Acetyl-alpha-D-glucosamine 1-phosphate. Acetyl-CoA + alpha-D-Glucosamine 1-phosphate <=> CoA + N-Acetyl-alpha-D-glucosamine 1-phosphate (R05332, EC 2.3.1.157). Catalysed by bifunctional UDP-N-acetylglucosamine pyrophosphorylase / glucosamine-1-phosphate N-acetyltransferase: glmU (DEH84_02575).
Step 4: N-Acetyl-alpha-D-glucosamine 1-phosphate => UDP-N-acetyl-alpha-D-glucosamine. UTP + N-Acetyl-alpha-D-glucosamine 1-phosphate <=> Diphosphate + UDP-N-acetyl-alpha-D-glucosamine (R00416, EC 2.7.7.23). Catalysed by bifunctional UDP-N-acetylglucosamine pyrophosphorylase / glucosamine-1-phosphate N-acetyltransferase: glmU.
Step 5: UDP-N-acetyl-alpha-D-glucosamine => UDP-N-acetyl-3-(1-carboxyvinyl)-D-glucosamine. Phosphoenolpyruvate + UDP-N-acetyl-alpha-D-glucosamine <=> UDP-N-acetyl-3-(1-carboxyvinyl)-D-glucosamine + Orthophosphate (R00660, EC 2.5.1.7). Catalysed by UDP-N-acetylglucosamine 1-carboxyvinyltransferase: murA (DEH84_05240).
Step 6: UDP-N-acetyl-3-(1-carboxyvinyl)-D-glucosamine => UDP-N-acetylmuramate. UDP-N-acetylmuramate + NAD+ <=> UDP-N-acetyl-3-(1-carboxyvinyl)-D-glucosamine + NADH + H+ (R03191, EC 1.3.1.98). Catalysed by UDP-N-acetylmuramate dehydrogenase: DEH84_13200. Alternatively: UDP-N-acetylmuramate + NADP+ <=> UDP-N-acetyl-3-(1-carboxyvinyl)-D-glucosamine + NADPH + H+ (R03192, EC 1.3.1.98). Catalysed by UDP-N-acetylmuramate dehydrogenase: DEH84_13200.

Reaction sequence 2
Step 1: 1,6-Anhydro-N-acetyl-beta-muramate => N-Acetylmuramic acid 6-phosphate. ATP + 1,6-Anhydro-N-acetyl-beta-muramate + H2O <=> ADP + N-Acetylmuramic acid 6-phosphate (R12755, EC 2.7.1.170). Catalysed by anhydro-N-acetylmuramic acid kinase: DEH84_03165.
Step 2: N-Acetylmuramic acid 6-phosphate => N-Acetylmuramate. N-Acetylmuramic acid 6-phosphate + H2O <=> N-Acetylmuramate + Orthophosphate (R11785, EC 3.1.3.105). Catalysed by N-acetyl-D-muramate 6-phosphate phosphatase: gph (DEH84_12425).
Step 3: N-Acetylmuramate => N-Acetylmuramic acid alpha-1-phosphate. N-Acetylmuramate + ATP <=> N-Acetylmuramic acid alpha-1-phosphate + ADP (R11024, EC 2.7.1.221). Catalysed by N-acetylmuramate 1-kinase: DEH84_15350.
Step 4: N-Acetylmuramic acid alpha-1-phosphate => UDP-N-acetylmuramate. N-Acetylmuramic acid alpha-1-phosphate + UTP <=> UDP-N-acetylmuramate + Diphosphate (R11025, EC 2.7.7.99). Catalysed by N-acetyl-alpha-D-muramate 1-phosphate uridylyltransferase: DEH84_02975.

Reaction sequence 3
Step 1: D-Fructose 6-phosphate <=> D-Mannose 6-phosphate. D-Mannose 6-phosphate <=> D-Fructose 6-phosphate (R00772, EC 5.3.1.8). Catalysed by mannose-1-phosphate guanylyltransferase / mannose-6-phosphate isomerase: DEH84_12430.
Step 2: D-Mannose 6-phosphate <=> D-Mannose 1-phosphate (R01818, EC 5.4.2.8). Catalysed by phosphomannomutase: DEH84_12115.
Step 3: D-Mannose 1-phosphate <=> GDP-mannose. GTP + D-Mannose 1-phosphate <=> Diphosphate + GDP-mannose (R00885, EC 2.7.7.13). Catalysed by mannose-1-phosphate guanylyltransferase: DEH84_14320, DEH84_14500; mannose-1-phosphate guanylyltransferase / mannose-6-phosphate isomerase: DEH84_12430.

Reaction sequence 4
Step 1: UDP-glucose => UDP-glucuronate. UDP-glucose + H2O + 2 NAD+ <=> UDP-glucuronate + 2 NADH + 2 H+ (R00286, EC 1.1.1.22). Catalysed by UDPglucose 6-dehydrogenase: DEH84_17170.
Step 2: UDP-glucuronate <=> UDP-D-galacturonate (R01385, EC 5.1.3.6). Catalysed by UDP-glucuronate 4-epimerase: DEH84_14315.

Reaction sequence 5
Step 1: UDP-glucose <=> UDP-alpha-D-galactose (R00291, EC 5.1.3.2). Catalysed by UDP-glucose 4-epimerase: galE (DEH84_12435).
Step 2: UDP-alpha-D-galactose <=> UDP-alpha-D-galactofuranose (R00505, EC 5.4.99.9). Catalysed by UDP-galactopyranose mutase: glf (DEH84_13760).

Further reactions
- alpha-D-Glucose => alpha-D-Glucose 6-phosphate. ATP + alpha-D-Glucose <=> ADP + alpha-D-Glucose 6-phosphate (R01786, EC 2.7.1.2). Catalysed by glucokinase: DEH84_11885, DEH84_11860.
- N-Acetyl-D-glucosamine => N-Acetyl-alpha-D-glucosamine 1-phosphate. N-Acetyl-D-glucosamine + ATP <=> N-Acetyl-alpha-D-glucosamine 1-phosphate + ADP (R08968, EC 2.7.1.162, 2.7.1.-). Catalysed by N-acetylmuramate 1-kinase: DEH84_15350.
- Chitobiose => N-Acetyl-D-glucosamine. Chitobiose + H2O <=> 2 N-Acetyl-D-glucosamine (R00022, EC 3.2.1.52). Catalysed by beta-N-acetylhexosaminidase: DEH84_07510.
- alpha-D-Glucose 6-phosphate <=> beta-D-Fructose 6-phosphate (R02740, EC 5.3.1.9). Catalysed by glucose-6-phosphate isomerase: DEH84_03455.
- alpha-D-Glucose 6-phosphate <=> D-Fructose 6-phosphate (R13199, EC 5.3.1.9). Catalysed by glucose-6-phosphate isomerase: DEH84_03455.
- UDP-L-arabinose <=> UDP-L-arabinofuranose (R09009, EC 5.4.99.9). Catalysed by UDP-galactopyranose mutase: glf.
- D-Mannose => D-Mannose 6-phosphate. Protein N(pi)-phospho-L-histidine + D-Mannose <=> Protein histidine + D-Mannose 6-phosphate (R02630, EC 2.7.1.191). Catalysed by mannose PTS system EIIA component: DEH84_14050.
- GDP-L-fucose <=> GDP-4-dehydro-6-deoxy-D-mannose. GDP-L-fucose + NADP+ <=> GDP-4-dehydro-6-deoxy-D-mannose + NADPH + H+ (R05692, EC 1.1.1.271). Catalysed by GDP-L-fucose synthase: DEH84_14160.
- D-Fructose => D-Fructose 6-phosphate. ATP + D-Fructose <=> ADP + D-Fructose 6-phosphate (R00760, EC 2.7.1.4). Catalysed by fructokinase: DEH84_07970.

Other genes on the map
- gmd (DEH84_14135): GDP-mannose 4,6-dehydratase [K01711; EC 4.2.1.47]
- gmd (DEH84_14175): GDP-mannose 4,6-dehydratase [K01711; EC 4.2.1.47]
- DEH84_04320: CDP-6-deoxy-delta-3,4-glucoseen reductase [K00523; EC 1.17.1.1]

Name of this pathway: Amino sugar and nucleotide sugar metabolism - Aquabacterium olei
KEGG pathway aon00520
Class: Metabolism > Glycan biosynthesis and metabolism

Modules complete in this genome
- UDP-GlcNAc biosynthesis, prokaryotes, Fru-6P => UDP-GlcNAc (M00909)
- UDP-MurNAc biosynthesis, Fru-6P => UDP-MurNAc (M00995)
- UDP-GlcA/GalA biosynthesis, UDP-Glc => UDP-GlcA => UDP-GalA (M00999)
- UDP-MurNAc biosynthesis, anhMurNAc => UDP-MurNAc (M00996)
- UDP-Galf biosynthesis, UDP-Glc => UDP-Galf (M01004)
- GDP-Man biosynthesis, Fru-6P => GDP-Man (M01000)
